A KEGG organism pathway
Organism: Pseudomonas lalucatii (Prokaryotes > Bacteria > other Gammaproteobacteria > Pseudomonas)
Genes are placed on KEGG's reference pathway by orthology. The organism may not use every step.
Only part of this genome's gene assignments is listed here.

Reaction sequence 1 (genes listed for only part of it)
1. Xanthine => Urate. Xanthine + NAD+ + H2O <=> Urate + NADH + H+ (R02103, EC 1.17.1.4). Catalysed by xanthine dehydrogenase small subunit: xdhA (I0D68_21405).
2. Urate => 5-Hydroxyisourate. Reaction R02106 or R09514.
3. 5-Hydroxyisourate => 5-Hydroxy-2-oxo-4-ureido-2,5-dihydro-1H-imidazole-5-carboxylate. 5-Hydroxyisourate + H2O <=> 5-Hydroxy-2-oxo-4-ureido-2,5-dihydro-1H-imidazole-5-carboxylate (R06601, EC 3.5.2.17). Catalysed by 5-hydroxyisourate hydrolase: uraH (I0D68_21445).
4. 5-Hydroxy-2-oxo-4-ureido-2,5-dihydro-1H-imidazole-5-carboxylate => (S)-Allantoin. 5-Hydroxy-2-oxo-4-ureido-2,5-dihydro-1H-imidazole-5-carboxylate <=> (S)-Allantoin + CO2 (R06604, EC 4.1.1.97). Catalysed by 2-oxo-4-hydroxy-4-carboxy-5-ureidoimidazoline decarboxylase: uraD (I0D68_21455).
5. (S)-Allantoin <=> Allantoate. (S)-Allantoin + H2O <=> Allantoate (R02425, EC 3.5.2.5). Catalysed by allantoinase: puuE (I0D68_21450).
6. Allantoate <=> Urea. Allantoate + H2O <=> (S)-Ureidoglycolate + Urea (R02422, EC 3.5.3.4). Catalysed by allantoicase: alc (I0D68_21460).

Reaction sequence 2
1. ADP => dADP. dADP + Thioredoxin disulfide + H2O <=> Thioredoxin + ADP (R02017, EC 1.17.4.1). Catalysed by ribonucleoside-diphosphate reductase beta chain: I0D68_17450.
2. dADP <=> dATP. ATP + dADP <=> ADP + dATP (R01137, EC 2.7.4.6). Catalysed by nucleoside-diphosphate kinase: ndk (I0D68_14890).
3. New starting compound: GDP => dGDP. dGDP + Thioredoxin disulfide + H2O <=> GDP + Thioredoxin (R02019, EC 1.17.4.1). Catalysed by ribonucleoside-diphosphate reductase beta chain: I0D68_17450.
4. dGDP <=> dGTP. ATP + dGDP <=> ADP + dGTP (R01857, EC 2.7.4.6). Catalysed by nucleoside-diphosphate kinase: ndk.
5. New starting compound: CDP => dCDP. dCDP + Thioredoxin disulfide + H2O <=> Thioredoxin + CDP (R02024, EC 1.17.4.1). Catalysed by ribonucleoside-diphosphate reductase beta chain: I0D68_17450.
6. dCDP => dCTP. ATP + dCDP <=> ADP + dCTP (R02326, EC 2.7.4.6). Catalysed by nucleoside-diphosphate kinase: ndk.
7. New starting compound: UDP => dUDP. dUDP + Thioredoxin disulfide + H2O <=> Thioredoxin + UDP (R02018, EC 1.17.4.1). Catalysed by ribonucleoside-diphosphate reductase beta chain: I0D68_17450.
8. dUDP => dUTP. ATP + dUDP <=> ADP + dUTP (R02331, EC 2.7.4.6). Catalysed by nucleoside-diphosphate kinase: ndk.

Reaction sequence 3 (genes listed for only part of it)
1. IMP => N6-(1,2-Dicarboxyethyl)-AMP. GTP + IMP + L-Aspartate <=> GDP + Orthophosphate + N6-(1,2-Dicarboxyethyl)-AMP (R01135, EC 6.3.4.4). Catalysed by adenylosuccinate synthase: I0D68_06860.
2. N6-(1,2-Dicarboxyethyl)-AMP => AMP. Reaction R01083.
3. AMP <=> ADP. ATP + AMP <=> 2 ADP (R00127, EC 2.7.4.3). Catalysed by adenylate kinase: adk (I0D68_15560).
4. ADP <=> ATP. ATP + NDP <=> ADP + Nucleoside triphosphate (R00331, EC 2.7.4.6). Catalysed by nucleoside-diphosphate kinase: ndk.

Reaction sequence 4 (genes listed for only part of it)
1. IMP => Xanthosine 5'-phosphate. Reaction R01130.
2. Xanthosine 5'-phosphate => GMP. ATP + Xanthosine 5'-phosphate + Ammonia <=> AMP + Diphosphate + GMP (R01230, EC 6.3.5.2). Catalysed by GMP synthase (glutamine-hydrolysing): guaA (I0D68_14975). Alternatively: ATP + Xanthosine 5'-phosphate + L-Glutamine + H2O <=> AMP + Diphosphate + GMP + L-Glutamate (R01231, EC 6.3.5.2). Catalysed by GMP synthase (glutamine-hydrolysing): guaA.
3. GMP <=> GDP. Reaction R00332.
4. GDP <=> GTP. ATP + GDP <=> ADP + GTP (R00330, EC 2.7.4.6). Catalysed by nucleoside-diphosphate kinase: ndk.

Reaction sequence 5 (genes listed for only part of it)
1. GMP => Guanosine. GMP + H2O <=> Guanosine + Orthophosphate (R01227, EC 3.1.3.5). Catalysed by 5'-nucleotidase: I0D68_20760; 5'/3'-nucleotidase: surE (I0D68_15995).
2. Guanosine <=> Guanine. Guanosine + Orthophosphate <=> Guanine + alpha-D-Ribose 1-phosphate (R02147, EC 2.4.2.1). Catalysed by purine/pyrimidine-nucleoside phosphorylase: I0D68_21095.
3. Guanine => Xanthine. Reaction R01676.
4. Xanthine => Urate. Reaction R02103 (xdhA), as in step 1 of reaction sequence 1.

Further reactions
5-Phospho-alpha-D-ribose 1-diphosphate + L-Glutamine => 5-Phosphoribosylamine. 5-Phosphoribosylamine + Diphosphate + L-Glutamate <=> L-Glutamine + 5-Phospho-alpha-D-ribose 1-diphosphate + H2O (R01072, EC 2.4.2.14). Catalysed by amidophosphoribosyltransferase: purF (I0D68_18360).
5'-Phosphoribosylglycinamide => 5'-Phosphoribosyl-N-formylglycinamide. 10-Formyltetrahydrofolate + 5'-Phosphoribosylglycinamide <=> Tetrahydrofolate + 5'-Phosphoribosyl-N-formylglycinamide (R04325, EC 2.1.2.2). Catalysed by phosphoribosylglycinamide formyltransferase 1: purN (I0D68_16465).
2-(Formamido)-N1-(5'-phosphoribosyl)acetamidine => Aminoimidazole ribotide. ATP + 2-(Formamido)-N1-(5'-phosphoribosyl)acetamidine <=> ADP + Orthophosphate + Aminoimidazole ribotide (R04208, EC 6.3.3.1). Catalysed by phosphoribosylformylglycinamidine cyclo-ligase: purM (I0D68_16470).
Aminoimidazole ribotide => 5-Carboxyamino-1-(5-phospho-D-ribosyl)imidazole. ATP + Aminoimidazole ribotide + HCO3- <=> ADP + Orthophosphate + 5-Carboxyamino-1-(5-phospho-D-ribosyl)imidazole (R07404, EC 6.3.4.18). Catalysed by 5-(carboxyamino)imidazole ribonucleotide synthase: I0D68_08960.
1-(5'-Phosphoribosyl)-5-amino-4-imidazolecarboxamide => 1-(5'-Phosphoribosyl)-5-formamido-4-imidazolecarboxamide. 10-Formyltetrahydrofolate + 1-(5'-Phosphoribosyl)-5-amino-4-imidazolecarboxamide <=> Tetrahydrofolate + 1-(5'-Phosphoribosyl)-5-formamido-4-imidazolecarboxamide (R04560, EC 2.1.2.3). Catalysed by phosphoribosylaminoimidazolecarboxamide formyltransferase / IMP cyclohydrolase: purH (I0D68_06715).
1-(5'-Phosphoribosyl)-5-formamido-4-imidazolecarboxamide <=> IMP. IMP + H2O <=> 1-(5'-Phosphoribosyl)-5-formamido-4-imidazolecarboxamide (R01127, EC 3.5.4.10). Catalysed by phosphoribosylaminoimidazolecarboxamide formyltransferase / IMP cyclohydrolase: purH.
IMP => Inosine. IMP + H2O <=> Inosine + Orthophosphate (R01126, EC 3.1.3.5). Catalysed by 5'-nucleotidase: I0D68_20760; 5'/3'-nucleotidase: surE.
AMP => Adenosine. AMP + H2O <=> Adenosine + Orthophosphate (R00183, EC 3.1.3.5). Catalysed by 5'-nucleotidase: I0D68_20760; 5'/3'-nucleotidase: surE.
Inosine <=> Hypoxanthine. Inosine + Orthophosphate <=> Hypoxanthine + alpha-D-Ribose 1-phosphate (R01863, EC 2.4.2.1). Catalysed by purine/pyrimidine-nucleoside phosphorylase: I0D68_21095.
Hypoxanthine => Xanthine. Hypoxanthine + NAD+ + H2O <=> Xanthine + NADH + H+ (R01768, EC 1.17.1.4). Catalysed by xanthine dehydrogenase small subunit: xdhA.
1-(5'-Phosphoribosyl)-5-amino-4-imidazolecarboxamide <=> 5-Amino-4-imidazolecarboxyamide. 1-(5'-Phosphoribosyl)-5-amino-4-imidazolecarboxamide + Diphosphate <=> 5-Amino-4-imidazolecarboxyamide + 5-Phospho-alpha-D-ribose 1-diphosphate (R04378, EC 2.4.2.7). Catalysed by adenine phosphoribosyltransferase: I0D68_21250.
AMP => Adenine. AMP + H2O <=> Adenine + D-Ribose 5-phosphate (R00182, EC 3.2.2.4). Catalysed by AMP nucleosidase: amn (I0D68_12790).
dAMP <=> dADP. ATP + dAMP <=> ADP + dADP (R01547, EC 2.7.4.3). Catalysed by adenylate kinase: adk.
dAMP <=> Deoxyadenosine. dAMP + H2O <=> Deoxyadenosine + Orthophosphate (R02088, EC 3.1.3.5). Catalysed by 5'-nucleotidase: I0D68_20760; 5'/3'-nucleotidase: surE.
AMP <=> Adenine. AMP + Diphosphate <=> Adenine + 5-Phospho-alpha-D-ribose 1-diphosphate (R00190, EC 2.4.2.7). Catalysed by adenine phosphoribosyltransferase: I0D68_21250.
Adenosine <=> Adenine. Adenosine + Orthophosphate <=> Adenine + alpha-D-Ribose 1-phosphate (R01561, EC 2.4.2.1). Catalysed by purine/pyrimidine-nucleoside phosphorylase: I0D68_21095.
Xanthine => Xanthosine 5'-phosphate. Xanthosine 5'-phosphate + Diphosphate <=> Xanthine + 5-Phospho-alpha-D-ribose 1-diphosphate (R02142, EC 2.4.2.22). Catalysed by xanthine phosphoribosyltransferase: I0D68_08505.
Xanthosine 5'-phosphate => Xanthosine. Xanthosine 5'-phosphate + H2O <=> Xanthosine + Orthophosphate (R02719, EC 3.1.3.5). Catalysed by 5'-nucleotidase: I0D68_20760; 5'/3'-nucleotidase: surE.
Xanthosine <=> Xanthine. Xanthosine + Orthophosphate <=> Xanthine + alpha-D-Ribose 1-phosphate (R02297, EC 2.4.2.1). Catalysed by purine/pyrimidine-nucleoside phosphorylase: I0D68_21095.
(S)-Allantoin <=> (R)(-)-Allantoin (R03925, EC 5.1.99.3). Catalysed by allantoin racemase: I0D68_21510.
(S)-Ureidoglycolate <=> Urea + Glyoxylate. (S)-Ureidoglycolate <=> Glyoxylate + Urea (R00776, EC 4.3.2.3). Catalysed by ureidoglycolate lyase: I0D68_21465.
ATP => 3',5'-Cyclic AMP. ATP <=> 3',5'-Cyclic AMP + Diphosphate (R00089, EC 4.6.1.1). Catalysed by adenylate cyclase, class 1: I0D68_08400.
3',5'-Cyclic AMP => AMP. 3',5'-Cyclic AMP + H2O <=> AMP (R00191, EC 3.1.4.53). Catalysed by 3',5'-cyclic-AMP phosphodiesterase: cpdA (I0D68_07015).
Guanine => GMP. GMP + Diphosphate <=> Guanine + 5-Phospho-alpha-D-ribose 1-diphosphate (R01229, EC 2.4.2.22). Catalysed by xanthine phosphoribosyltransferase: I0D68_08505.
dGMP <=> Deoxyguanosine. dGMP + H2O <=> Deoxyguanosine + Orthophosphate (R01968, EC 3.1.3.5). Catalysed by 5'-nucleotidase: I0D68_20760; 5'/3'-nucleotidase: surE.
dZDP => dZTP. dZDP + ATP <=> dZTP + ADP (R12853, EC 2.7.4.6). Catalysed by nucleoside-diphosphate kinase: ndk.
dGTP => Deoxyguanosine. dGTP + H2O <=> Deoxyguanosine + Triphosphate (R01856, EC 3.1.5.1). Catalysed by dGTPase: I0D68_00390.
GTP => 3',5'-Cyclic GMP. GTP <=> 3',5'-Cyclic GMP + Diphosphate (R00434, EC 4.6.1.1). Catalysed by adenylate cyclase, class 1: I0D68_08400.
IDP <=> ITP. ATP + IDP <=> ADP + ITP (R00722, EC 2.7.4.6). Catalysed by nucleoside-diphosphate kinase: ndk.
alpha-D-Ribose 1-phosphate <=> D-Ribose 5-phosphate (R01057, EC 5.4.2.2). Catalysed by phosphomannomutase / phosphoglucomutase: algC (I0D68_08605).
dIDP <=> dITP. ATP + dIDP <=> ADP + dITP (R03530, EC 2.7.4.6). Catalysed by nucleoside-diphosphate kinase: ndk.
3'-AMP => Adenosine. 3'-AMP + H2O <=> Adenosine + Orthophosphate (R01562, EC 3.1.3.6). Catalysed by 5'/3'-nucleotidase: surE.
Guanosine 3'-phosphate => Guanosine. Guanosine 3'-phosphate + H2O <=> Guanosine + Orthophosphate (R02148, EC 3.1.3.6). Catalysed by 5'/3'-nucleotidase: surE.
Sulfate => Adenylyl sulfate. ATP + Sulfate <=> Diphosphate + Adenylyl sulfate (R00529, EC 2.7.7.4). Catalysed by sulfate adenylyltransferase subunit 2: cysD (I0D68_13940).

Name of this pathway: Purine metabolism - Pseudomonas lalucatii
KEGG pathway plau00230
Class: Metabolism > Nucleotide metabolism
